Organism: Equus caballus

Receptors in cell-cell communication lists:
1. CD36: listed by ConnectomeDB2025; inferred from the human pair; PMID 30231922
2. CD47: listed by ConnectomeDB2025; inferred from the human pair; PMID 20033473
3. ITGA7: listed by ConnectomeDB2025; inferred from the human pair; PMID 20019333
4. ITGAV: listed by ConnectomeDB2025; inferred from the human pair; PMID 20033473
5. ITGB3: listed by ConnectomeDB2025; inferred from the human pair; PMID 20033473
6. NOTCH1: listed by ConnectomeDB2025; inferred from the human pair; PMID 29981303

Ligand: COMP